AF_7_iNP636_Coleaginosus_ATCC20509 (nhungpham1707/Cutaneo_GEM): Demand
Organism: Cutaneotrichosporon curvatum
1 reaction.
The model file names no subsystems; reactions are grouped by the subsystem or pathway that their identifiers have in BiGG, VMH, KEGG or MetaCyc, so a group may be only a fragment of its pathway.

Boundary reactions, [endoplasmic reticulum], leaves the system: hexadec-2-enoyl-CoA.